# DNA damage response > homologous recombination repair (HR) > BRCC DNA-damage response complex

Organism: Marchantia polymorpha
Source: MapMan bin assignment (PLAZA 5.0)

DNA damage response > homologous recombination repair (HR) > BRCC DNA-damage response complex > component BRCA2 (1):
Mapoly0045s0096

DNA damage response > homologous recombination repair (HR) > BRCC DNA-damage response complex > component BRCC36 (1):
Mapoly0053s0043

DNA damage response > homologous recombination repair (HR) > BRCC DNA-damage response complex > component BRCC45 (1):
Mapoly0064s0103

DNA damage response > homologous recombination repair (HR) > BRCC DNA-damage response complex > component RAD51 (1):
Mapoly0024s0069

DNA damage response > homologous recombination repair (HR) > BRCC DNA-damage response complex > component NBA1 (1):
- Mapoly0129s0035

Identifier: 14.3.2
Parent bin: DNA damage response > homologous recombination repair (HR)
Child terms with annotated genes: DNA damage response > homologous recombination repair (HR) > BRCC DNA-damage response complex > component BRCA2 (1); DNA damage response > homologous recombination repair (HR) > BRCC DNA-damage response complex > component BRCC36 (1); DNA damage response > homologous recombination repair (HR) > BRCC DNA-damage response complex > component BRCC45 (1); DNA damage response > homologous recombination repair (HR) > BRCC DNA-damage response complex > component RAD51 (1); DNA damage response > homologous recombination repair (HR) > BRCC DNA-damage response complex > component NBA1 (1)
